Integrin signaling - Cyphomyrmex costatus
KEGG pathway ccoa04518
Organism: Cyphomyrmex costatus (Eukaryotes > Animals > Insects > Hymenoptera)
The steps and any description are KEGG's general ones. This genome's genes are matched to them by orthology.
Only part of this genome's gene assignments is listed here.

Interactions and regulation (reference wiring, genes placed by orthology)
wb group (wb, LanA, LanB1, LanB2) activates mew.
Tsp group (Tsp, wb, LanA, LanB1, LanB2, 108771511 [COL2A], 108771346 [COL4A], 108783435 [COL9A], 108781875 [FBN1]) activates mew/108776899 [ITGA9].
mew/108776899 [ITGA9] activates rhea, Vinc, Pax, Actn, the complex of parvin + stck + Ilk, Fak and Src64B.
Src64B activates Pi3K21B/Pi3K92E.
Pi3K21B/Pi3K92E indirectly activates Akt.
Akt activates Tor by phosphorylation.
Fak activates Pi3K21B/Pi3K92E.
Ilk inhibits 108778791 [GSK3B] by phosphorylation.
Ilk activates Akt by phosphorylation.
108778791 [GSK3B] inhibits arm by phosphorylation.
arm indirectly activates CycD.

Genes
Pi3K92E (108779246): phosphatidylinositol-4,5-bisphosphate 3-kinase catalytic subunit alpha/beta/delta [K00922; EC 2.7.1.153]
arm (108781211): catenin beta 1 [K02105]
Pi3K21B (108776627): phosphoinositide-3-kinase regulatory subunit alpha/beta/delta [K02649]
108778791: glycogen synthase kinase-3 beta isoform X1 [K03083; EC 2.7.11.26]
Egfr (108781142): epidermal growth factor receptor [K04361; EC 2.7.10.1]
108774271: cdc42 homolog [K04393]
Akt (108780085): RAC-beta serine/threonine-protein kinase B [K04456; EC 2.7.11.1]
Tsp (108780079): cartilage oligomeric matrix protein [K04659]
Pvr (108780602): vascular endothelial growth factor receptor 1 [K05096; EC 2.7.10.1]
LanB2 (108782974): laminin, gamma 1 [K05635]
LanB1 (108773783): laminin, beta 1 [K05636]
wb (108780509): laminin, alpha 1/2 [K05637]
Actn (108781601): actinin alpha 1/4 [K05699]
Vinc (108779764): vinculin [K05700]
Src64B (108775447): tyrosine-protein kinase Src64B isoform X1 [K05704; EC 2.7.10.2]
Fak (108780404): focal adhesion kinase 1 [K05725; EC 2.7.10.2]
Pax (108782188): paxillin [K05760]
108771346: collagen alpha-5(IV) chain-like [K06237]
LanA (108777886): laminin, alpha 3/5 [K06240]
rhea (108773405): talin [K06271]
Ilk (108773160): integrin-linked protein kinase homolog pat-4 [K06272; EC 2.7.11.1]
parvin (108772799): parvin [K06275]
mew (108774081): integrin alpha 7 [K06583]
108776899: integrin alpha 9 [K06585]
108781875: fibrillin 1 [K06825]
Tor (108781665): serine/threonine-protein kinase mTOR [K07203; EC 2.7.11.1]
108783435: collagen type IX alpha [K08131]
CycD (108783138): G1/S-specific cyclin-D2 [K10151]
108771511: collagen type II alpha [K19719]
stck (108781295): LIM and senescent cell antigen-like-containing domain protein 1/2 [K23354]
